Pathway: Ether lipid metabolism - Leishmania orientalis
KEGG pathway loi00565
Organism: Leishmania orientalis (Eukaryotes > Protists > Euglenozoa > Kinetoplasts)
Derived from the reference map by orthology, which does not show that the pathway is active here.
Class: Metabolism > Lipid metabolism

[Reactions]
1-(1-Alkenyl)-sn-glycero-3-phosphoethanolamine => 1-(1-Alkenyl)-sn-glycero-3-phosphate. 1-(1-Alkenyl)-sn-glycero-3-phosphoethanolamine + H2O <=> 1-(1-Alkenyl)-sn-glycero-3-phosphate + Ethanolamine (R07388, EC 3.1.4.39). Catalysed by lysophospholipase D: LSCM4_03971 (92359897).
O-1-Alk-1-enyl-2-acyl-sn-glycero-3-phosphoethanolamine <=> 1-Alkenyl-2-acylglycerol. O-1-Alk-1-enyl-2-acyl-sn-glycero-3-phosphoethanolamine + CMP <=> 1-Alkenyl-2-acylglycerol + CDP-ethanolamine (R07384, EC 2.7.8.1). Catalysed by ethanolaminephosphotransferase: LSCM4_00627 (92356638).
2-Acetyl-1-alkyl-sn-glycero-3-phosphocholine => 1-Organyl-2-lyso-sn-glycero-3-phosphocholine. 2-Acetyl-1-alkyl-sn-glycero-3-phosphocholine + H2O <=> 1-Organyl-2-lyso-sn-glycero-3-phosphocholine + Acetate (R04452, EC 3.1.1.47). Catalysed by platelet-activating factor acetylhydrolase: LSCM4_01489 (92357474).
2-Acyl-1-alkyl-sn-glycero-3-phosphate => 1-Alkyl-2-acylglycerol. 2-Acyl-1-alkyl-sn-glycero-3-phosphate + H2O <=> 1-Alkyl-2-acylglycerol + Orthophosphate (R04162, EC 3.1.3.4). Catalysed by phospholipid phosphatase: LSCM4_07046 (92362885).
1-Alkyl-2-acylglycerol => 1-Alkyl-2-acylglycerophosphoethanolamine. CDP-ethanolamine + 1-Alkyl-2-acylglycerol <=> CMP + 1-Alkyl-2-acylglycerophosphoethanolamine (R06364, EC 2.7.8.1). Catalysed by ethanolaminephosphotransferase: LSCM4_00627.
1-Alkyl-2-acylglycerophosphoethanolamine => O-1-Alk-1-enyl-2-acyl-sn-glycero-3-phosphoethanolamine. 1-Alkyl-2-acylglycerophosphoethanolamine + 2 Ferrocytochrome b5 + Oxygen + 2 H+ <=> O-1-Alk-1-enyl-2-acyl-sn-glycero-3-phosphoethanolamine + 2 Ferricytochrome b5 + 2 H2O (R04571, EC 1.14.19.77). Catalysed by plasmanylethanolamine desaturase: LSCM4_05760 (92361625).
Acylglycerone phosphate => O-Alkylglycerone phosphate. Acylglycerone phosphate + Long-chain alcohol <=> O-Alkylglycerone phosphate + Long-chain acid anion (R04311, EC 2.5.1.26). Catalysed by alkyldihydroxyacetonephosphate synthase: LSCM4_01930 (92357903).
